Target: Mx2
Organism: Mus musculus (translated from human by orthology)
Identifier: Q9WVP9
Protein name: Interferon-induced GTP-binding protein Mx2

Regulation collected from pathway and interaction resources:
1. Signalling regulators without a cited paper, each activates Mx2: Ifna1, Ifna11, Ifna12, Ifna13, Ifna14, Ifna15, Ifna16, Ifna2, Ifna4, Ifna5, Ifna6, Ifna7, Ifna9, Ifnab, Ifnb1 [Wang]
2. Ar (Androgen receptor) regulates transcription of Mx2 [HTRIdb; PMID 20610535]
3. Creb5 induces transcription of Mx2 [SIGNOR, TRRUST, DoRothEA confidence D; PMID 21132541]
4. Stat1 induces transcription of Mx2 [ARACNe-GTEx, DoRothEA-A, ENCODE-proximal, KEGG, ORegAnno, PAZAR, DoRothEA confidence A; PMID 9781817]
5. Transcription factors without a cited paper, each regulates transcription of Mx2: Irf9 [ARACNe-GTEx, HOCOMOCO, JASPAR, KEGG, DoRothEA confidence B]
6. Binding partners, no direction known: Daxx [HINT, HPRD, Lit-BM-17; PMID 11716541, 25447205]; Mx2 [DIP, HINT, HPRD, HuRI, InnateDB, IntAct, Lit-BM-17; PMID 20428112, 25295396, 21962517, 25447205, 28548099, 9060610, 9735310, 25416956, 32296183]; Pias1 [HINT, Lit-BM-17; PMID 11716541, 25447205]; Sumo1 [HINT, Lit-BM-17; PMID 11716541, 25447205]; Trpc1 [HPRD, SPIKE, TRIP; PMID 15757897, 17145710]; Trpc3 [HPRD, SPIKE, TRIP; PMID 15757897, 17145710]; Trpc4 [HPRD, SPIKE, TRIP; PMID 15757897, 17145710]; Trpc5 [HPRD, SPIKE, TRIP; PMID 15757897, 17145710]; Trpc7 [HPRD, SPIKE, TRIP; PMID 15757897, 17145710]